Organism: Medicago truncatula
Source: MapMan bin assignment (PLAZA 5.0)

Subgroup 1 (14):
Medtr0019s0270, Medtr0019s0310, Medtr0019s0330, Medtr1g089750, Medtr3g037400, Medtr3g037440, Medtr3g040660, Medtr3g040670, Medtr3g435450, Medtr3g435470, Medtr6g027240, Medtr6g027250, Medtr6g055750, Medtr6g093020

Subgroup 2 (11):
Medtr0339s0010, Medtr0339s0020, Medtr4g010210, Medtr4g114770, Medtr4g114785, Medtr6g052050, Medtr6g060685, Medtr6g060845, Medtr6g060860, Medtr6g465040, Medtr6g466310

MapMan bin: Chromatin organisation > DNA methylation > cytosine methylation reader activities
Identifier: 12.5.4
Parent bin: Chromatin organisation > DNA methylation
Child terms with annotated genes: Chromatin organisation > DNA methylation > cytosine methylation reader activities > methylation reader (MBD1-4/12) (14); Chromatin organisation > DNA methylation > cytosine methylation reader activities > methylation reader (MBD10-11) (11)
